EMBL GEMs Deinococcus peraridilitoris DSM 19664: Pentose and glucuronate interconversions
Organism: Deinococcus peraridilitoris DSM 19664
4 reactions and 3 genes.
The model file names no subsystems; reactions are grouped by the subsystem or pathway that their identifiers have in BiGG, VMH, KEGG or MetaCyc, so a group may be only a fragment of its pathway.

1. Alpha-N-arabinofuranosidase (ABFA)
   2 H2O + Alpha-L-Arabinan (3 subunits) -> 3 L-Arabinose  (extracellular space)
   Genes: WP_015234647.1

2. Ribitol transport in via proton symporter (Rbtt2)
   H+ [extracellular space] + Ribitol [extracellular space] -> H+ [cytosol] + Ribitol [cytosol]

3. Ribitol dehydrogenase (RBTDG), EC 1.1.1.56
   NAD+ + Ribitol <-> H+ + NADH + D-Ribulose  (cytosol)
   Genes: WP_015235060.1

4. RBK Dr (RBK_Dr), EC 2.7.1.16, 2.7.1.47
   ATP + D-Ribulose -> ADP + H+ + D-Ribulose 5-phosphate  (cytosol)
   Genes: WP_015234648.1

Genes: WP_015234647.1, WP_015234648.1, WP_015235060.1